# intermembrane space assembly pathway of mitochondrial protein import

Organism: Mus musculus
Source: Rat Genome Database Pathway Ontology annotations
Evidence codes: ISO sequence orthology

The mitochondrial intermembrane space assembly pathway (MIA) delivers the resident proteins of this mitochondrial localization.

Genes annotated directly (3):
- Chchd4 (coiled-coil-helix-coiled-coil-helix domain containing 4): ISO PMID:26214018
- Gfer (growth factor, augmenter of liver regeneration): ISO PMID:26214018
- Tomm40 (translocase of outer mitochondrial membrane 40): ISO PMID:25633533

Identifier: PW:0002139
Parent terms: is a mitochondrial protein import pathway
